A KEGG organism pathway
Organism: Spermophilus citellus (European ground squirrel)
The steps and any description are KEGG's general ones. This genome's genes are matched to them by orthology.
Only part of this genome's gene assignments is listed here.

Reaction sequence 1 (genes listed for only part of it)
Step 1: Acetyl-CoA + Oxaloacetate <=> Citrate. Reaction R00351.
Step 2: Citrate <=> Isocitrate. Citrate <=> cis-Aconitate + H2O (R01325, EC 4.2.1.3). Catalysed by aconitate hydratase: ACO1 (308640864), ACO2 (308658049), LOC308658784 (308658784). Then: Isocitrate <=> cis-Aconitate + H2O (R01900, EC 4.2.1.3). Catalysed by aconitate hydratase: ACO1, ACO2, LOC308658784. Alternatively: Citrate <=> Isocitrate (R01324, EC 4.2.1.3). Catalysed by aconitate hydratase: ACO1, ACO2, LOC308658784.
Step 3: Isocitrate <=> 2-Oxoglutarate. Isocitrate + NAD+ <=> 2-Oxoglutarate + CO2 + NADH + H+ (R00709, EC 1.1.1.41). Catalysed by isocitrate dehydrogenase (NAD+): IDH3G (308639616), IDH3B (308647547), IDH3A (308648414), LOC308657905 (308657905).
Step 4: 2-Oxoglutarate + Enzyme N6-(lipoyl)lysine => [Dihydrolipoyllysine-residue succinyltransferase] S-succinyldihydrolipoyllysine. 2-Oxoglutarate + Thiamin diphosphate <=> 3-Carboxy-1-hydroxypropyl-ThPP + CO2 (R00621, EC 1.2.4.2). Catalysed by 2-oxoglutarate dehydrogenase E1 component: OGDHL (308634619), OGDH (308643758). Then: 3-Carboxy-1-hydroxypropyl-ThPP + Enzyme N6-(lipoyl)lysine <=> [Dihydrolipoyllysine-residue succinyltransferase] S-succinyldihydrolipoyllysine + Thiamin diphosphate (R03316, EC 1.2.4.2). Catalysed by 2-oxoglutarate dehydrogenase E1 component: OGDHL, OGDH. Alternatively: 2-Oxoglutarate + Enzyme N6-(lipoyl)lysine <=> [Dihydrolipoyllysine-residue succinyltransferase] S-succinyldihydrolipoyllysine + CO2 (R01700, EC 1.2.4.2). Catalysed by 2-oxoglutarate dehydrogenase E1 component: OGDHL, OGDH.
Step 5: [Dihydrolipoyllysine-residue succinyltransferase] S-succinyldihydrolipoyllysine <=> Succinyl-CoA + Enzyme N6-(dihydrolipoyl)lysine. Reaction R02570.
Step 6: Enzyme N6-(dihydrolipoyl)lysine <=> Enzyme N6-(lipoyl)lysine. Enzyme N6-(dihydrolipoyl)lysine + NAD+ <=> Enzyme N6-(lipoyl)lysine + NADH + H+ (R07618, EC 1.8.1.4). Catalysed by dihydrolipoyl dehydrogenase: DLD (308643606).
Step 7: Succinyl-CoA <=> Succinate. GTP + Succinate + CoA <=> GDP + Orthophosphate + Succinyl-CoA (R00432, EC 6.2.1.4). Catalysed by succinyl-CoA synthetase alpha subunit: SUCLG1 (308633071); succinyl-CoA synthetase beta subunit: SUCLG2 (308638510), SUCLA2 (308638692). Alternatively: ITP + Succinate + CoA <=> IDP + Orthophosphate + Succinyl-CoA (R00727, EC 6.2.1.4). Catalysed by succinyl-CoA synthetase alpha subunit: SUCLG1; succinyl-CoA synthetase beta subunit: SUCLG2, SUCLA2.
Step 8: Succinate <=> Fumarate. Quinone + Succinate <=> Hydroquinone + Fumarate (R02164, EC 1.3.5.1). Catalysed by succinate dehydrogenase (ubiquinone) cytochrome b560 subunit: SDHC (308656937).
Step 9: Fumarate <=> (S)-Malate. (S)-Malate <=> Fumarate + H2O (R01082, EC 4.2.1.2). Catalysed by fumarate hydratase, class II: FH (308650838).
Step 10: (S)-Malate <=> Oxaloacetate. (S)-Malate + NAD+ <=> Oxaloacetate + NADH + H+ (R00342, EC 1.1.1.37). Catalysed by malate dehydrogenase: MDH2 (308650874).

Further reactions
- Pyruvate + Thiamin diphosphate => 2-(alpha-Hydroxyethyl)thiamine diphosphate. Pyruvate + Thiamin diphosphate <=> 2-(alpha-Hydroxyethyl)thiamine diphosphate + CO2 (R00014, EC 1.2.4.1). Catalysed by pyruvate dehydrogenase E1 component subunit beta: PDHB (308644166).
- 2-(alpha-Hydroxyethyl)thiamine diphosphate + Enzyme N6-(lipoyl)lysine <=> [Dihydrolipoyllysine-residue acetyltransferase] S-acetyldihydrolipoyllysine + Thiamin diphosphate (R03270, EC 1.2.4.1). Catalysed by pyruvate dehydrogenase E1 component subunit beta: PDHB.
- Acetyl-CoA + Oxaloacetate <=> Citrate. ATP + Citrate + CoA <=> ADP + Orthophosphate + Acetyl-CoA + Oxaloacetate (R00352, EC 2.3.3.8). Catalysed by ATP citrate (pro-S)-lyase: ACLY (308635955).
- Pyruvate => Oxaloacetate. ATP + Pyruvate + HCO3- <=> ADP + Orthophosphate + Oxaloacetate (R00344, EC 6.4.1.1). Catalysed by pyruvate carboxylase: PC (308642203).

This pathway is Citrate cycle (TCA cycle) - Spermophilus citellus (European ground squirrel).
KEGG pathway scil00020
Class: Metabolism > Carbohydrate metabolism
